Carbon fixation in photosynthetic organisms - Colletotrichum destructivum
KEGG pathway cdet00710
Organism: Colletotrichum destructivum (Eukaryotes > Fungi > Ascomycetes > Sordariomycetes)
The steps and any description are KEGG's general ones. This genome's genes are matched to them by orthology.
Class: Metabolism > Energy metabolism

## Reductive pentose phosphate cycle (Calvin cycle) (module M00165, partly present)
1. CO2 + D-Ribulose 1,5-bisphosphate => 3-Phospho-D-glycerate. Reaction R00024. No gene is listed for this step.
2. 3-Phospho-D-glycerate => 3-Phospho-D-glyceroyl phosphate. ATP + 3-Phospho-D-glycerate <=> ADP + 3-Phospho-D-glyceroyl phosphate (R01512, EC 2.7.2.3). Catalysed by phosphoglycerate kinase: CDEST_02219 (87938722).
3. 3-Phospho-D-glyceroyl phosphate => D-Glyceraldehyde 3-phosphate. D-Glyceraldehyde 3-phosphate + Orthophosphate + NAD+ <=> 3-Phospho-D-glyceroyl phosphate + NADH + H+ (R01061, EC 1.2.1.12). Catalysed by glyceraldehyde 3-phosphate dehydrogenase (phosphorylating): CDEST_06731 (87943234).
4. D-Glyceraldehyde 3-phosphate <=> Glycerone phosphate (R01015, EC 5.3.1.1). Catalysed by triosephosphate isomerase (TIM): CDEST_00632 (87937135), CDEST_10427 (87946929).
5. D-Glyceraldehyde 3-phosphate + Glycerone phosphate => D-Fructose 1,6-bisphosphate. D-Fructose 1,6-bisphosphate <=> Glycerone phosphate + D-Glyceraldehyde 3-phosphate (R01068, EC 4.1.2.13). Catalysed by fructose-bisphosphate aldolase, class II: CDEST_11299 (87947799), CDEST_12615 (87949115), CDEST_12778 (87949278).
6. D-Fructose 1,6-bisphosphate => D-Fructose 6-phosphate. D-Fructose 1,6-bisphosphate + H2O <=> D-Fructose 6-phosphate + Orthophosphate (R00762, EC 3.1.3.11). Catalysed by fructose-1,6-bisphosphatase I: CDEST_11228 (87947728).
7. D-Fructose 6-phosphate + D-Glyceraldehyde 3-phosphate <=> D-Erythrose 4-phosphate + D-Xylulose 5-phosphate (R01067, EC 2.2.1.1). Catalysed by transketolase: CDEST_13421 (87949921).
8. D-Erythrose 4-phosphate + Glycerone phosphate => Sedoheptulose 1,7-bisphosphate. Sedoheptulose 1,7-bisphosphate <=> Glycerone phosphate + D-Erythrose 4-phosphate (R01829, EC 4.1.2.13). Catalysed by fructose-bisphosphate aldolase, class II: CDEST_11299, CDEST_12615, CDEST_12778.
9. From the product of step 7: D-Erythrose 4-phosphate + D-Fructose 6-phosphate => Sedoheptulose 7-phosphate + D-Glyceraldehyde 3-phosphate. Sedoheptulose 7-phosphate + D-Glyceraldehyde 3-phosphate <=> D-Erythrose 4-phosphate + D-Fructose 6-phosphate (R08575, EC 2.2.1.2). Catalysed by transaldolase: CDEST_07762 (87944265), CDEST_07856 (87944359).
10. From the product of step 8: Sedoheptulose 1,7-bisphosphate => Sedoheptulose 7-phosphate. Sedoheptulose 1,7-bisphosphate + H2O <=> Sedoheptulose 7-phosphate + Orthophosphate (R01845, EC 3.1.3.37). Catalysed by sedoheptulose-bisphosphatase: CDEST_12079 (87948579).
11. Sedoheptulose 7-phosphate + D-Glyceraldehyde 3-phosphate <=> D-Ribose 5-phosphate + D-Xylulose 5-phosphate (R01641, EC 2.2.1.1). Catalysed by transketolase: CDEST_13421.
12. D-Ribose 5-phosphate <=> D-Ribulose 5-phosphate (R01056, EC 5.3.1.6). Catalysed by ribose 5-phosphate isomerase A: CDEST_05470 (87941973); ribose 5-phosphate isomerase B: CDEST_10426 (87946928).
13. From the product of step 11: D-Xylulose 5-phosphate => D-Ribulose 5-phosphate. D-Ribulose 5-phosphate <=> D-Xylulose 5-phosphate (R01529, EC 5.1.3.1). Catalysed by ribulose-phosphate 3-epimerase: CDEST_10057 (87946559).
14. D-Ribulose 5-phosphate => D-Ribulose 1,5-bisphosphate. Reaction R01523. No gene is listed for this step.

## C4-dicarboxylic acid cycle, phosphoenolpyruvate carboxykinase type (module M00170, partly present)
1. Phosphoenolpyruvate => Oxaloacetate. Reaction R00345. No gene is listed for this step.
2. Oxaloacetate <=> L-Aspartate. L-Aspartate + 2-Oxoglutarate <=> Oxaloacetate + L-Glutamate (R00355, EC 2.6.1.1). Catalysed by aspartate aminotransferase, cytoplasmic: CDEST_03574 (87940077), CDEST_05479 (87941982); aspartate aminotransferase, mitochondrial: CDEST_08633 (87945136).
3. L-Aspartate <=> Oxaloacetate. Reaction R00355 (CDEST_03574, CDEST_05479, CDEST_08633), as in step 2 of module M00170.
4. Oxaloacetate => Phosphoenolpyruvate. ATP + Oxaloacetate <=> ADP + Phosphoenolpyruvate + CO2 (R00341, EC 4.1.1.49). Catalysed by phosphoenolpyruvate carboxykinase (ATP): CDEST_11278 (87947778).

## Further reactions
- Oxaloacetate => (S)-Malate. (S)-Malate + NAD+ <=> Oxaloacetate + NADH + H+ (R00342, EC 1.1.1.37). Catalysed by malate dehydrogenase: CDEST_00876 (87937379), CDEST_03969 (87940472), CDEST_05887 (87942390).
- Pyruvate <=> L-Alanine. L-Alanine + 2-Oxoglutarate <=> Pyruvate + L-Glutamate (R00258, EC 2.6.1.2). Catalysed by alanine transaminase: CDEST_08826 (87945329).
- (S)-Malate <=> Pyruvate + CO2. (S)-Malate + NADP+ <=> Pyruvate + CO2 + NADPH + H+ (R00216, EC 1.1.1.40). Catalysed by malate dehydrogenase (oxaloacetate-decarboxylating)(NADP+): CDEST_04624 (87941127).

## Compounds on the reference map, across all species
H2O; CO2; Pyruvate; Oxaloacetate; L-Alanine; L-Aspartate; Phosphoenolpyruvate; D-Fructose 6-phosphate; Glycerone phosphate; D-Ribose 5-phosphate; D-Glyceraldehyde 3-phosphate; (S)-Malate; 3-Phospho-D-glycerate; D-Ribulose 5-phosphate; D-Xylulose 5-phosphate; 3-Phospho-D-glyceroyl phosphate; D-Erythrose 4-phosphate; D-Fructose 1,6-bisphosphate; Sedoheptulose 1,7-bisphosphate; D-Ribulose 1,5-bisphosphate; Sedoheptulose 7-phosphate

## Related pathways
- Glycolysis / Gluconeogenesis; Phenylalanine, tyrosine and tryptophan biosynthesis; Glyoxylate and dicarboxylate metabolism
